Ethanolamine degradation in Burkholderia vietnamiensis G4

Class: Amine and polyamine degradation. Proteins placed by automatic annotation (unreviewed entries).

Member: ethanolamine ammonia-lyase (EC 4.3.1.7). Genes: eutB (Bcep1808_0135, A4JA55), eutC (Bcep1808_0136, A4JA56)
  ethanolamine = acetaldehyde + NH4(+) [RHEA:15313]
